Protoheme biosynthesis in Novacetimonas maltaceti

Class: Porphyrin-containing compound metabolism. Proteins placed by automatic annotation (unreviewed entries).

Sub-pathway: protoheme from protoporphyrin-IX
Step 1 of 1: protoporphyrin ferrochelatase (EC 4.98.1.1); coproporphyrin ferrochelatase (EC 4.99.1.9). Genes: hemH (KMAL_31570, A0A2S3VX83)
  heme b + 2 H(+) = protoporphyrin IX + Fe(2+) [RHEA:22584]
  Fe-coproporphyrin III + 2 H(+) = coproporphyrin III + Fe(2+) [RHEA:49572]
